# Protein modification > acetylation

Organism: Solanum tuberosum
Source: MapMan bin assignment (Mercator4 v7, UniTato)

Protein modification > acetylation > bifunctional lysine and N-terminal acetyltransferase activities (10):
Soltu.DM.03G017680, Soltu.DM.05G002030, Soltu.DM.05G007900, Soltu.DM.05G015790, Soltu.DM.05G022210, Soltu.DM.06G000030, Soltu.DM.07G001450, Soltu.DM.10G018510, Soltu.DM.11G011940, Soltu.DM.12G000990

Protein modification > acetylation > NatA N-terminal acetylase complex (4):
Soltu.DM.01G026720, Soltu.DM.03G034990, Soltu.DM.06G023400, Soltu.DM.12G001710

Protein modification > acetylation > NatB N-terminal acetylase complex (5):
Soltu.DM.02G028510, Soltu.DM.09G013660, Soltu.DM.09G013640, Soltu.DM.06G020250, Soltu.DM.09G013650

Protein modification > acetylation > NatC N-terminal acetylase complex (5):
Soltu.DM.08G007480 Soltu.DM.09G029040 Soltu.DM.07G003180 Soltu.DM.07G003200 Soltu.DM.07G003210

Protein modification > acetylation > N-terminal acetylase *(NatD/NAA40) (1):
- Soltu.DM.06G027850

Protein modification > acetylation > N-terminal acetylase *(NatE/NAA50) (4):
PGSC0003DMG400008977, Soltu.DM.06G019850, Soltu.DM.08G016020, Sotub09g010310

Protein modification > acetylation > N-terminal acetylase *(NatF/NAA60) (1):
Soltu.DM.03G020680

Protein modification > acetylation > N-terminal acetylase *(NatG/NAA70) (1):
Soltu.DM.04G017890

Protein modification > acetylation > protein acetylase *(GNAT9) (1):
Soltu.DM.05G017870

18 > 2 > 10 (1):
Soltu.DM.11G000900

Identifier: 18.2
Parent bin: Protein modification
Child terms with annotated genes: Protein modification > acetylation > bifunctional lysine and N-terminal acetyltransferase activities (10); Protein modification > acetylation > NatA N-terminal acetylase complex (4); Protein modification > acetylation > NatB N-terminal acetylase complex (5); Protein modification > acetylation > NatC N-terminal acetylase complex (5); Protein modification > acetylation > N-terminal acetylase *(NatD/NAA40) (1); Protein modification > acetylation > N-terminal acetylase *(NatE/NAA50) (4); Protein modification > acetylation > N-terminal acetylase *(NatF/NAA60) (1); Protein modification > acetylation > N-terminal acetylase *(NatG/NAA70) (1); Protein modification > acetylation > protein acetylase *(GNAT9) (1); 18 > 2 > 10 (1)
